N(7)-methylguanine-tRNA biosynthesis in Hymenobacter perfusus

Class: tRNA modification. Proteins placed by automatic annotation (unreviewed entries).

Member: tRNA (guanine(46)-N(7))-methyltransferase (EC 2.1.1.33). Genes: trmB (EI293_19950, A0A3R9M855)
  guanosine(46) in tRNA + S-adenosyl-L-methionine = N(7)-methylguanosine(46) in tRNA + S-adenosyl-L-homocysteine [RHEA:42708]
